MapMan bin: Protein homeostasis > ubiquitin-proteasome system > ubiquitin-fold protein conjugation > Cullin-based ubiquitylation complexes > CUL3-BTB E3 ubiquitin ligase complexes > BTB/POZ substrate adaptor activities > substate adaptor (FBL)
Species: Lotus japonicus
Database: MapMan bin assignment (PLAZA 5.0)
Identifier: 19.2.2.8.2.2.3
Parent bin: Protein homeostasis > ubiquitin-proteasome system > ubiquitin-fold protein conjugation > Cullin-based ubiquitylation complexes > CUL3-BTB E3 ubiquitin ligase complexes > BTB/POZ substrate adaptor activities

Genes assigned to this bin (1):
- Lj1g0012097
